16S rRNA modification in Oceanobacillus iheyensis HTE831

Genome GCF_000011245.1 (Bacilli); 10 of 16 orthologous groups present.

- RsmA, 16S rRNA A1518 and A1519 N6-dimethyltransferase RsmA/KsgA/DIM1 (COG0030; EC 2.1.1.182): OB_RS00260 (WP_011064452.1, 294 aa), OB_RS04960 (WP_011065323.1, 244 aa)
- RsmB, 16S rRNA C967 or C1407 C5-methylase, RsmB/RsmF family (COG0144; EC 2.1.1.176): OB_RS07815 (WP_011065908.1, 448 aa)
- RsmD, 16S rRNA G966 N2-methylase RsmD (COG0742; EC 2.1.1.171): OB_RS07530 (WP_011065851.1, 188 aa)
- RsmE, 16S rRNA U1498 N3-methylase RsmE (COG1385; EC 2.1.1.193): OB_RS10130 (WP_011066362.1, 255 aa)
- RsmG, 16S rRNA G527 N7-methylase RsmG (COG0357; EC 2.1.1.170): OB_RS17765 (WP_011067887.1, 238 aa)
- RmsH, 16S rRNA C1402 N4-methylase RsmH (COG0275; EC 2.1.1.199): OB_RS07590 (WP_173338114.1, 325 aa)
- RsmI, 16S rRNA C1402 (ribose-2'-O) methylase RsmI (COG0313; EC 2.1.1.198): OB_RS00230 (WP_011064446.1, 293 aa)
- RimM, 16S rRNA maturation factor RimM (COG0806): OB_RS07955 (WP_011065935.1, 170 aa)
- RsuA, 16S rRNA U516 or 23S rRNA U2605 pseudouridylate synthase RsuA (COG1187; EC 5.4.99.19): OB_RS09385 (WP_011066221.1, 244 aa), OB_RS11820 (WP_041544244.1, 236 aa)
- YbeY, 16S rRNA maturation RNase YbeY (COG0319): OB_RS10070 (WP_011066350.1, 154 aa)
Not found in this genome: RsmC (COG2813), IMP4 (COG2136), Nop10 (COG2260), Tsr3 (COG2042), GAR1 (COG3277), RlmE (COG0293)
